One subsystem of EMBL GEMs Erythrobacter nanhaisediminis CGMCC 1 7715, a genome-scale metabolic model of Erythrobacter nanhaisediminis CGMCC 1 7715: 4 reactions and 4 genes.
The model file names no subsystems; reactions are grouped by the subsystem or pathway that their identifiers have in BiGG, VMH, KEGG or MetaCyc, so a group may be only a fragment of its pathway.

reaction | equation | compartment | EC | gene rule | PMID
Methylglyoxal synthase | Dihydroxyacetone phosphate → Methylglyoxal + Phosphate | cytosol | 4.2.3.3 | none (spontaneous) | -
Aldose reductase (methylglyoxal) | H+ + Methylglyoxal + Nicotinamide adenine dinucleotide phosphate - reduced → Acetol + Nicotinamide adenine dinucleotide phosphate | cytosol | 1.1.1.- | WP_090480535.1 or WP_090481988.1 | -
Lactoylglutathione lyase | Reduced glutathione + Methylglyoxal → (R)-S-Lactoylglutathione | cytosol | 4.4.1.5 | WP_090480559.1 | -
Hydroxyacylglutathione hydrolase | H2O + (R)-S-Lactoylglutathione → Reduced glutathione + H+ + D-Lactate | cytosol | 3.1.2.6 | WP_086438288.1 | -

Genes: WP_090480535.1, WP_090481988.1, WP_086438288.1, WP_090480559.1

Subsystem: Methylglyoxal Metabolism